One subsystem of EMBL GEMs Glycomyces sambucus CGMCC 4 3147, a genome-scale metabolic model of Glycomyces sambucus CGMCC 4 3147: 7 reactions and 7 genes.
The model file names no subsystems; reactions are grouped by the subsystem or pathway that their identifiers have in BiGG, VMH, KEGG or MetaCyc, so a group may be only a fragment of its pathway.

- 4-Hydroxybenzoate + H+ + NADPH + O2 -> H2O + NADP+ + 3,4-Dihydroxybenzoate in the cytosol. 4 hydroxybenzoate NADPHoxygen oxidoreductase  3 hydroxylating (EC 1.14.13.33), encoded by WP_091053461.1.
- O2 + 3,4-Dihydroxybenzoate -> 2 H+ + Cis,cis-Butadiene-1,2,4-tricarboxylate in the cytosol. Protocatechuate 3 4 dioxygenase (EC 1.13.11.3), encoded by WP_091053862.1 and WP_091053863.1.
- H+ + Cis,cis-Butadiene-1,2,4-tricarboxylate -> 4-Carboxymuconolactone in the cytosol. MUCCY kt (EC 5.5.1.2), encoded by WP_091053861.1.
- H+ + 4-Carboxymuconolactone -> CO2 + 5-Oxo-4,5-dihydrofuran-2-acetate in the cytosol. 4CMLCL kt (EC 4.1.1.44), encoded by WP_091053859.1.
- H2O + 5-Oxo-4,5-dihydrofuran-2-acetate -> H+ + 3-Oxoadipate in the cytosol. 3-oxoadipate enol-lactone hydrolase (EC 3.1.1.24), encoded by WP_091053860.1.
- Succinyl-CoA + 3-Oxoadipate -> 3-Oxoadipyl-CoA + Succinate in the cytosol. 3-oxoadipate CoA-transferase (EC 2.8.3.6), no gene assigned.
- 3-Dehydroshikimate -> H2O + 3,4-Dihydroxybenzoate in the cytosol. Dehydroshikimate dehydratase (EC 4.2.1.118), encoded by WP_091045595.1.

Genes: WP_091053859.1, WP_091053461.1, WP_091045595.1, WP_091053861.1, WP_091053860.1, WP_091053862.1, WP_091053863.1

Subsystem: Aromatic Compounds Degradation, B Ketoadipate pathway